A KEGG organism pathway
Organism: Arsenophonus apicola ArsBeeUS (Prokaryotes > Bacteria > Enterobacteria > Arsenophonus)
Projected from a reference pathway through KEGG orthologs, so not all of it need apply to this organism.
Only part of this genome's gene assignments is listed here.

Reactions
  Succinate + Quinone => Fumarate + Hydroquinone. Quinone + Succinate <=> Hydroquinone + Fumarate (R02164, EC 1.3.5.1). Catalysed by succinate dehydrogenase flavoprotein subunit: sdhA (LDL57_10635); succinate dehydrogenase iron-sulfur subunit: LDL57_10630; succinate dehydrogenase cytochrome b subunit: sdhC (LDL57_10645); succinate dehydrogenase membrane anchor subunit: sdhD (LDL57_10640); succinate dehydrogenase flavoprotein subunit: frdA (LDL57_14140); succinate dehydrogenase iron-sulfur subunit: LDL57_14145; succinate dehydrogenase subunit C: frdC (LDL57_14150); succinate dehydrogenase subunit D: frdD (LDL57_14155).
  Ubiquinone + NADH + H+ => Ubiquinol + NAD+. Ubiquinone + NADH + H+ + 4 H+ <=> Ubiquinol + NAD+ + 4 H+ (R11945, EC 7.1.1.2). Catalysed by NADH-quinone oxidoreductase subunit A: LDL57_05345; NADH-quinone oxidoreductase subunit B: LDL57_05350; NADH-quinone oxidoreductase subunit E: nuoE (LDL57_05360); NADH-quinone oxidoreductase subunit F: nuoF (LDL57_05365); NADH-quinone oxidoreductase subunit G: nuoG (LDL57_05370); NADH-quinone oxidoreductase subunit H: nuoH (LDL57_05375); NADH-quinone oxidoreductase subunit I: nuoI (LDL57_05380); NADH-quinone oxidoreductase subunit J: nuoJ (LDL57_05385); NADH-quinone oxidoreductase subunit K: nuoK (LDL57_05390); NADH-quinone oxidoreductase subunit L: nuoL (LDL57_05395); NADH-quinone oxidoreductase subunit M: nuoM (LDL57_05400); NADH-quinone oxidoreductase subunit N: nuoN (LDL57_05405); NADH-quinone oxidoreductase subunit C/D: nuoC (LDL57_05355).

Other genes on the map
  cydX (LDL57_10590): cytochrome bd-I oxidase subunit CydX [K00424; EC 7.1.1.7]
  cydA (LDL57_10600): cytochrome ubiquinol oxidase subunit I [K00425; EC 7.1.1.7]
  cydB (LDL57_10595): cytochrome d ubiquinol oxidase subunit II [K00426; EC 7.1.1.7]
  ppk1 (LDL57_07120): polyphosphate kinase 1 [K00937; EC 2.7.4.1]
  ppa (LDL57_01270): inorganic diphosphatase [K01507; EC 3.6.1.1]
  atpB (LDL57_00080): F-type H+-transporting ATPase subunit a [K02108]
  atpF (LDL57_00070): F-type H+-transporting ATPase subunit b [K02109]
  atpE (LDL57_00075): F-type H+-transporting ATPase subunit c [K02110]
  atpA (LDL57_00060): F0F1 ATP synthase subunit alpha [K02111; EC 7.1.2.2, 7.2.2.1]
  atpD (LDL57_00050): F0F1 ATP synthase subunit beta [K02112; EC 7.1.2.2, 7.2.2.1]
  atpH (LDL57_00065): F-type H+-transporting ATPase subunit delta [K02113]
  atpC (LDL57_00045): F-type H+-transporting ATPase subunit epsilon [K02114]
  atpG (LDL57_00055): F-type H+-transporting ATPase subunit gamma [K02115]
  cyoE (LDL57_12730): heme o synthase [K02257; EC 2.5.1.141]
  cyoA (LDL57_12710): cytochrome o ubiquinol oxidase subunit II [K02297; EC 7.1.1.3]
  cyoB (LDL57_12715): cytochrome o ubiquinol oxidase subunit I [K02298; EC 7.1.1.3]
  LDL57_12720: cytochrome o ubiquinol oxidase subunit III [K02299]
  LDL57_06075: NAD(P)/FAD-dependent oxidoreductase [K03885; EC 1.6.5.9]

The pathway described above: Oxidative phosphorylation - Arsenophonus apicola ArsBeeUS
KEGG pathway aet00190
Class: Metabolism > Energy metabolism

Modules complete in this genome
  Fumarate reductase, prokaryotes (M00150)
  Cytochrome bd ubiquinol oxidase (M00153)
  NADH:quinone oxidoreductase, prokaryotes (M00144)
  Succinate dehydrogenase, prokaryotes (M00149)
  F-type ATPase, prokaryotes and chloroplasts (M00157)
